Guanine degradation in Lentilactobacillus farraginis DSM 18382 = JCM 14108

Class: Purine metabolism. Proteins placed by automatic annotation (unreviewed entries).

Sub-pathway: xanthine from guanine
Step 1 of 1: guanine deaminase (EC 3.5.4.3). Genes: FD41_GL001362 (A0A0R1W0U0)
  guanine + H2O + H(+) = xanthine + NH4(+) [RHEA:14665]
